EMBL GEMs Cobetia marina JCM 21022: Central Metabolism
Organism: Cobetia marina JCM 21022
3 reactions and 5 genes.
The model file names no subsystems; reactions are grouped by the subsystem or pathway that their identifiers have in BiGG, VMH, KEGG or MetaCyc, so a group may be only a fragment of its pathway.

reaction | equation | compartment | EC | gene rule | PMID
G3PD: Glycerol-3-phosphate dehydrogenase (FAD) | FAD + Glycerol 3-phosphate => Dihydroxyacetone phosphate + FADH2 | cytosol | 1.1.99.5 | glpD | -
INS2D: Inositol 2-dehydrogenase | Myo-Inositol + NAD+ => H+ + NADH + 2-Inosose | cytosol | 1.1.1.18 | iolG or BFX80_RS11135 | -
OCOAT1: 3-oxoacid CoA-transferase (Succinyl-CoA: acetoacetate) | Acetoacetate + Succinyl-CoA => Acetoacetyl-CoA + Succinate | cytosol | 2.8.3.5 | BFX80_RS11670 or BFX80_RS11675 or (BFX80_RS11670 and BFX80_RS11675) | -

Genes: glpD, iolG, BFX80_RS11135, BFX80_RS11670, BFX80_RS11675